DNA replication in Calocera viscosa TUFC12733

Class: Genetic information processing. Proteins placed by automatic annotation (unreviewed entries).

Member: ribonucleoside-diphosphate reductase (EC 1.17.4.1). Genes: CALVIDRAFT_540740 (A0A167IHQ4)
  a 2'-deoxyribonucleoside 5'-diphosphate + [thioredoxin]-disulfide + H2O = a ribonucleoside 5'-diphosphate + [thioredoxin]-dithiol [RHEA:23252]
